Bacterial secretion system - Parasphingorhabdus cellanae
KEGG pathway parj03070
Organism: Parasphingorhabdus cellanae (Prokaryotes > Bacteria > Alphaproteobacteria > Parasphingorhabdus)
Genes are placed on KEGG's reference pathway by orthology. The organism may not use every step.
Only part of this genome's gene assignments is listed here.
Class: Environmental Information Processing > Membrane transport

Gram-negative bacteria secrete a wide range of proteins whose functions include biogenesis of organelles, such as pilli and flagella, nutrient acquisition, virulence, and efflux of drugs and other toxins. Six distinct secretion systems have been shown to mediate protein export through the inner and outer membranes of Gram-negative bacteria. These pathways are highly conserved throughout the Gram-negative bacterial species. In Gram-positive bacteria, secreted proteins are commonly translocated across the single membrane by the Sec pathway or the two-arginine (Tat) pathway.

Genes:
J4G78_14075: PDZ domain-containing protein [K02452]
gspD (J4G78_14080): type II secretion system secretin GspD [K02453]
gspE (J4G78_14085): type II secretion system ATPase GspE [K02454; EC 7.4.2.8]
gspF (J4G78_14090): type II secretion system inner membrane protein GspF [K02455]
gspG (J4G78_14095): type II secretion system major pseudopilin GspG [K02456]
gspH (J4G78_09835): type II secretion system minor pseudopilin GspH [K02457]
gspI (J4G78_09830): type II secretion system minor pseudopilin GspI [K02458]
gspJ (J4G78_17435): type II secretion system minor pseudopilin GspJ [K02459]
gspK (J4G78_17440): type II secretion system minor pseudopilin GspK [K02460]
J4G78_14100: hypothetical protein [K02461]
J4G78_14105: type II secretion system protein M [K02462]
secA (J4G78_00475): preprotein translocase subunit SecA [K03070; EC 7.4.2.8]
secB (J4G78_10295): protein-export chaperone SecB [K03071]
secD (J4G78_17035): protein translocase subunit SecD [K03072]
secE (J4G78_12065): preprotein translocase subunit SecE [K03073]
secF (J4G78_17040): protein translocase subunit SecF [K03074]
secG (J4G78_00350): preprotein translocase subunit SecG [K03075]
secY (J4G78_15920): preprotein translocase subunit SecY [K03076]
ffh (J4G78_01610): signal recognition particle protein [K03106; EC 3.6.5.4]
ftsY (J4G78_01630): signal recognition particle-docking protein FtsY [K03110]
J4G78_15260: twin-arginine translocase TatA/TatE family subunit [K03116]
tatB (J4G78_15265): twin-arginine translocase subunit TatB [K03117]
tatC (J4G78_15270): twin-arginine translocase subunit TatC [K03118]
yajC (J4G78_17030): preprotein translocase subunit YajC [K03210]
yidC (J4G78_10260): membrane protein insertase YidC [K03217]
sctC (J4G78_00545): type III secretion system outer membrane ring subunit SctC [K03219]
sctJ (J4G78_00565): type III secretion inner membrane ring lipoprotein SctJ [K03222]
J4G78_00575: hypothetical protein [K03223]
J4G78_00580: FliI/YscN family ATPase [K03224; EC 7.4.2.8]
J4G78_00520: FliM/FliN family flagellar motor switch protein [K03225]
sctR (J4G78_00515): type III secretion system export apparatus subunit SctR [K03226]
sctS (J4G78_00510): type III secretion system export apparatus subunit SctS [K03227]
sctT (J4G78_00505): type III secretion system export apparatus subunit SctT [K03228]
J4G78_00530: EscU/YscU/HrcU family type III secretion system export apparatus switch protein [K03229]
J4G78_00540: FHIPEP family type III secretion protein [K03230]
J4G78_06465: HlyD family type I secretion periplasmic adaptor subunit [K11003]
J4G78_08205: HlyD family type I secretion periplasmic adaptor subunit [K11003]
J4G78_06470: type I secretion system permease/ATPase [K11004]
J4G78_04635: TolC family outer membrane protein [K12340]
